Phospholipid metabolism in Nesterenkonia sandarakina

Class: Lipid metabolism. Proteins placed by automatic annotation (unreviewed entries).

Other members. Genes: BCL67_10813 (A0A2T0YKA7), BCL67_108151 (A0A2T0YKX5), HNR11_001769 (A0A7Z0E8X4), HNR11_001627 (A0A7Z0J3T1)
